EMBL GEMs Weissella halotolerans DSM 20190: Citric Acid Cycle
Organism: Weissella halotolerans DSM 20190
5 reactions and 2 genes.
The model file names no subsystems; reactions are grouped by the subsystem or pathway that their identifiers have in BiGG, VMH, KEGG or MetaCyc, so a group may be only a fragment of its pathway.

reaction | equation | compartment | EC | gene rule | PMID
Oxoglutarate dehydrogenase (dihydrolipoamide S-succinyltransferase) | CoA + S Succinyldihydrolipoamide => Succinyl-CoA + Dihydrolipoamide | cytosol | 2.3.1.61 | - | -
Succinyl-CoA synthetase (ADP-forming) | ATP + CoA + Succinate <=> ADP + Phosphate + Succinyl-CoA | cytosol | 6.2.1.5 | - | -
Malate dehydrogenase | L-Malate + NAD+ <=> H+ + NADH + Oxaloacetate | cytosol | 1.1.1.37 | WP_022791277.1 | -
Malate dehydrogenase (ubiquinone 8 as acceptor) | L-Malate + Ubiquinone-8 => Oxaloacetate + Ubiquinol-8 | cytosol | - | - | -
2 oxoglutarate decarboxylase | 2-Oxoglutarate + H+ => CO2 + Succinic semialdehyde | cytosol | 4.1.1.71 | WP_022791365.1 | -

Genes: WP_022791277.1, WP_022791365.1